L-threonine biosynthesis in Halovibrio variabilis

Class: Amino-acid biosynthesis. Proteins placed by automatic annotation (unreviewed entries).

Sub-pathway: L-threonine from L-aspartate
Step 1 of 5: aspartate kinase (EC 2.7.2.4). Genes: lysC (HVA01_26780, A0A511UV20)
  L-aspartate + ATP = 4-phospho-L-aspartate + ADP [RHEA:23776]
Step 2 of 5: aspartate-semialdehyde dehydrogenase (EC 1.2.1.11). Genes: asd-1 (HVA01_29380, A0A511UVX3)
  L-aspartate 4-semialdehyde + phosphate + NADP(+) = 4-phospho-L-aspartate + NADPH + H(+) [RHEA:24284]
Step 3 of 5: homoserine dehydrogenase (EC 1.1.1.3). Genes: HVA01_18080 (A0A511USK3)
  L-homoserine + NAD(+) = L-aspartate 4-semialdehyde + NADH + H(+) [RHEA:15757]
Step 4 of 5: homoserine kinase (EC 2.7.1.39). Genes: thrB (HVA01_23870, A0A511URU2)
  L-homoserine + ATP = O-phospho-L-homoserine + ADP + H(+) [RHEA:13985]
Step 5 of 5: threonine synthase (EC 4.2.3.1). Genes: thrC (HVA01_18070, A0A511UQ56)
  O-phospho-L-homoserine + H2O = L-threonine + phosphate [RHEA:10840]
